AGORA2 Paeniclostridium sordellii SSCC18838: Transport, extracellular (part 1 of 2)
Organism: Paeniclostridium sordellii SSCC18838
149 reactions and 132 genes.
Reactions are grouped by the subsystem they have in other AGORA2 strains.

1. Acetaldehyde Reversible Transport
   Acetaldehyde [extracellular] ⇌ Acetaldehyde [cytoplasm]

2. N-Acetyl-D-glucosamine transport via PEP:Pyr PTS, EC 2.7.1.69
   N-acetyl-D-glucosamine [extracellular] + Phosphoenolpyruvate [cytoplasm] → N-acetyl-D-glucosamine 6-phosphate(2-) [cytoplasm] + Pyruvate [cytoplasm]
   Genes: Paeniclostridium_sordellii_SSCC18838__.RAST.CDS.709 and unknown gene and Paeniclostridium_sordellii_SSCC18838__.RAST.CDS.1300 and Paeniclostridium_sordellii_SSCC18838__.RAST.CDS.1300

3. acetate transporter
   Acetate [extracellular] ⇌ Acetate [cytoplasm]

4. Adenosine Transport Cnt3
   Adenosine [extracellular] + H+ [extracellular] ⇌ Adenosine [cytoplasm] + H+ [cytoplasm]
   Genes: Paeniclostridium_sordellii_SSCC18838__.RAST.CDS.369 or Paeniclostridium_sordellii_SSCC18838__.RAST.CDS.357

5. Adenosylcobalamin transport via ABC system
   Adenosylcobalamin [extracellular] + ATP [cytoplasm] + H2O [cytoplasm] → Adenosylcobalamin [cytoplasm] + ADP [cytoplasm] + H+ [cytoplasm] + phosphate [cytoplasm]
   Genes: (Paeniclostridium_sordellii_SSCC18838__.RAST.CDS.2565 or Paeniclostridium_sordellii_SSCC18838__.RAST.CDS.2537 or Paeniclostridium_sordellii_SSCC18838__.RAST.CDS.1907) and (Paeniclostridium_sordellii_SSCC18838__.RAST.CDS.1909 or Paeniclostridium_sordellii_SSCC18838__.RAST.CDS.2563) and (Paeniclostridium_sordellii_SSCC18838__.RAST.CDS.2564 or Paeniclostridium_sordellii_SSCC18838__.RAST.CDS.1908 or Paeniclostridium_sordellii_SSCC18838__.RAST.CDS.2536)

6. L-alanyl-L-aspartate transport via ABC system
   L-alanyl-L-aspartate [extracellular] + ATP [cytoplasm] + H2O [cytoplasm] → ADP [cytoplasm] + L-alanyl-L-aspartate [cytoplasm] + H+ [cytoplasm] + phosphate [cytoplasm]
   Genes: Paeniclostridium_sordellii_SSCC18838__.RAST.CDS.2826 or Paeniclostridium_sordellii_SSCC18838__.RAST.CDS.1089 or Paeniclostridium_sordellii_SSCC18838__.RAST.CDS.2824 or Paeniclostridium_sordellii_SSCC18838__.RAST.CDS.2825 or Paeniclostridium_sordellii_SSCC18838__.RAST.CDS.1090 or Paeniclostridium_sordellii_SSCC18838__.RAST.CDS.2821 or Paeniclostridium_sordellii_SSCC18838__.RAST.CDS.795 or Paeniclostridium_sordellii_SSCC18838__.RAST.CDS.1806 or Paeniclostridium_sordellii_SSCC18838__.RAST.CDS.2820 or Paeniclostridium_sordellii_SSCC18838__.RAST.CDS.1801 or Paeniclostridium_sordellii_SSCC18838__.RAST.CDS.1198 or Paeniclostridium_sordellii_SSCC18838__.RAST.CDS.83

7. L-alanyl-L-glutamine transport via ABC system
   L-alanyl-L-glutamine [extracellular] + ATP [cytoplasm] + H2O [cytoplasm] → ADP [cytoplasm] + L-alanyl-L-glutamine [cytoplasm] + H+ [cytoplasm] + phosphate [cytoplasm]
   Genes: Paeniclostridium_sordellii_SSCC18838__.RAST.CDS.1089 or Paeniclostridium_sordellii_SSCC18838__.RAST.CDS.2826 or Paeniclostridium_sordellii_SSCC18838__.RAST.CDS.2824 or Paeniclostridium_sordellii_SSCC18838__.RAST.CDS.1090 or Paeniclostridium_sordellii_SSCC18838__.RAST.CDS.2825 or Paeniclostridium_sordellii_SSCC18838__.RAST.CDS.795 or Paeniclostridium_sordellii_SSCC18838__.RAST.CDS.2821 or Paeniclostridium_sordellii_SSCC18838__.RAST.CDS.1806 or Paeniclostridium_sordellii_SSCC18838__.RAST.CDS.2820 or Paeniclostridium_sordellii_SSCC18838__.RAST.CDS.83 or Paeniclostridium_sordellii_SSCC18838__.RAST.CDS.1801 or Paeniclostridium_sordellii_SSCC18838__.RAST.CDS.1198

8. L-alanyl-L-glutamate transport via ABC system
   L-alanyl-L-glutamate [extracellular] + ATP [cytoplasm] + H2O [cytoplasm] → ADP [cytoplasm] + L-alanyl-L-glutamate [cytoplasm] + H+ [cytoplasm] + phosphate [cytoplasm]
   Genes: Paeniclostridium_sordellii_SSCC18838__.RAST.CDS.1089 or Paeniclostridium_sordellii_SSCC18838__.RAST.CDS.2826 or Paeniclostridium_sordellii_SSCC18838__.RAST.CDS.2824 or Paeniclostridium_sordellii_SSCC18838__.RAST.CDS.2825 or Paeniclostridium_sordellii_SSCC18838__.RAST.CDS.1090 or Paeniclostridium_sordellii_SSCC18838__.RAST.CDS.2821 or Paeniclostridium_sordellii_SSCC18838__.RAST.CDS.795 or Paeniclostridium_sordellii_SSCC18838__.RAST.CDS.2820 or Paeniclostridium_sordellii_SSCC18838__.RAST.CDS.1806 or Paeniclostridium_sordellii_SSCC18838__.RAST.CDS.1198 or Paeniclostridium_sordellii_SSCC18838__.RAST.CDS.1801 or Paeniclostridium_sordellii_SSCC18838__.RAST.CDS.83

9. L-alanylglycine transport via ABC system
   L-alanylglycine [extracellular] + ATP [cytoplasm] + H2O [cytoplasm] → ADP [cytoplasm] + L-alanylglycine [cytoplasm] + H+ [cytoplasm] + phosphate [cytoplasm]
   Genes: Paeniclostridium_sordellii_SSCC18838__.RAST.CDS.2826 or Paeniclostridium_sordellii_SSCC18838__.RAST.CDS.1089 or Paeniclostridium_sordellii_SSCC18838__.RAST.CDS.2824 or Paeniclostridium_sordellii_SSCC18838__.RAST.CDS.1090 or Paeniclostridium_sordellii_SSCC18838__.RAST.CDS.2825 or Paeniclostridium_sordellii_SSCC18838__.RAST.CDS.1198 or Paeniclostridium_sordellii_SSCC18838__.RAST.CDS.1801 or Paeniclostridium_sordellii_SSCC18838__.RAST.CDS.83 or Paeniclostridium_sordellii_SSCC18838__.RAST.CDS.2821 or Paeniclostridium_sordellii_SSCC18838__.RAST.CDS.795 or Paeniclostridium_sordellii_SSCC18838__.RAST.CDS.1806 or Paeniclostridium_sordellii_SSCC18838__.RAST.CDS.2820

10. L-alanyl-L-histidine transport via ABC system
   L-alanyl-L-histidine [extracellular] + ATP [cytoplasm] + H2O [cytoplasm] → ADP [cytoplasm] + L-alanyl-L-histidine [cytoplasm] + H+ [cytoplasm] + phosphate [cytoplasm]
   Genes: Paeniclostridium_sordellii_SSCC18838__.RAST.CDS.1089 or Paeniclostridium_sordellii_SSCC18838__.RAST.CDS.2826 or Paeniclostridium_sordellii_SSCC18838__.RAST.CDS.2824 or Paeniclostridium_sordellii_SSCC18838__.RAST.CDS.2825 or Paeniclostridium_sordellii_SSCC18838__.RAST.CDS.1090 or Paeniclostridium_sordellii_SSCC18838__.RAST.CDS.2820 or Paeniclostridium_sordellii_SSCC18838__.RAST.CDS.1806 or Paeniclostridium_sordellii_SSCC18838__.RAST.CDS.795 or Paeniclostridium_sordellii_SSCC18838__.RAST.CDS.2821 or Paeniclostridium_sordellii_SSCC18838__.RAST.CDS.1801 or Paeniclostridium_sordellii_SSCC18838__.RAST.CDS.1198 or Paeniclostridium_sordellii_SSCC18838__.RAST.CDS.83

11. L-alanyl-L-leucine transport via ABC system
   L-alanyl-L-leucine [extracellular] + ATP [cytoplasm] + H2O [cytoplasm] → ADP [cytoplasm] + L-alanyl-L-leucine [cytoplasm] + H+ [cytoplasm] + phosphate [cytoplasm]
   Genes: Paeniclostridium_sordellii_SSCC18838__.RAST.CDS.1089 or Paeniclostridium_sordellii_SSCC18838__.RAST.CDS.2826 or Paeniclostridium_sordellii_SSCC18838__.RAST.CDS.2824 or Paeniclostridium_sordellii_SSCC18838__.RAST.CDS.1090 or Paeniclostridium_sordellii_SSCC18838__.RAST.CDS.2825 or Paeniclostridium_sordellii_SSCC18838__.RAST.CDS.83 or Paeniclostridium_sordellii_SSCC18838__.RAST.CDS.1801 or Paeniclostridium_sordellii_SSCC18838__.RAST.CDS.1198 or Paeniclostridium_sordellii_SSCC18838__.RAST.CDS.795 or Paeniclostridium_sordellii_SSCC18838__.RAST.CDS.2821 or Paeniclostridium_sordellii_SSCC18838__.RAST.CDS.1806 or Paeniclostridium_sordellii_SSCC18838__.RAST.CDS.2820

12. L-alanyl-L-threonine transport via ABC system
   L-alanyl-L-threonine [extracellular] + ATP [cytoplasm] + H2O [cytoplasm] → ADP [cytoplasm] + L-alanyl-L-threonine [cytoplasm] + H+ [cytoplasm] + phosphate [cytoplasm]
   Genes: Paeniclostridium_sordellii_SSCC18838__.RAST.CDS.1089 or Paeniclostridium_sordellii_SSCC18838__.RAST.CDS.2826 or Paeniclostridium_sordellii_SSCC18838__.RAST.CDS.2824 or Paeniclostridium_sordellii_SSCC18838__.RAST.CDS.2825 or Paeniclostridium_sordellii_SSCC18838__.RAST.CDS.1090 or Paeniclostridium_sordellii_SSCC18838__.RAST.CDS.1801 or Paeniclostridium_sordellii_SSCC18838__.RAST.CDS.83 or Paeniclostridium_sordellii_SSCC18838__.RAST.CDS.1198 or Paeniclostridium_sordellii_SSCC18838__.RAST.CDS.2821 or Paeniclostridium_sordellii_SSCC18838__.RAST.CDS.795 or Paeniclostridium_sordellii_SSCC18838__.RAST.CDS.1806 or Paeniclostridium_sordellii_SSCC18838__.RAST.CDS.2820

13. L-Alanine Reversible Transport via Proton Symport
   L-alanine [extracellular] + H+ [extracellular] ⇌ L-alanine [cytoplasm] + H+ [cytoplasm]
   Genes: Paeniclostridium_sordellii_SSCC18838__.RAST.CDS.1381

14. arbutin transport via PEP:Pyr PTS
   Arbutin [extracellular] + Phosphoenolpyruvate [cytoplasm] → Arbutin 6-phosphate [cytoplasm] + Pyruvate [cytoplasm]
   Genes: Paeniclostridium_sordellii_SSCC18838__.RAST.CDS.709 and unknown genes

15. L arginine transport in via proton symport
   L-arginine [extracellular] + H+ [extracellular] → L-arginine [cytoplasm] + H+ [cytoplasm]

16. Y+Lat2 Utilized Transport
   L-arginine [extracellular] + Ornithine [cytoplasm] ⇌ L-arginine [cytoplasm] + Ornithine [extracellular]
   Genes: Paeniclostridium_sordellii_SSCC18838__.RAST.CDS.788 or Paeniclostridium_sordellii_SSCC18838__.RAST.CDS.964 or Paeniclostridium_sordellii_SSCC18838__.RAST.CDS.2658 or Paeniclostridium_sordellii_SSCC18838__.RAST.CDS.2465 or Paeniclostridium_sordellii_SSCC18838__.RAST.CDS.747 or Paeniclostridium_sordellii_SSCC18838__.RAST.CDS.1079 or Paeniclostridium_sordellii_SSCC18838__.RAST.CDS.169

17. arsenobetaine transport in via proton symport
   Arsenobetaine [extracellular] + H+ [extracellular] ⇌ Arsenobetaine [cytoplasm] + H+ [cytoplasm]
   Genes: Paeniclostridium_sordellii_SSCC18838__.RAST.CDS.98 or Paeniclostridium_sordellii_SSCC18838__.RAST.CDS.1509

18. arsenite transport via diffusion
   arsenite [extracellular] ⇌ arsenite [cytoplasm]
   Genes: Paeniclostridium_sordellii_SSCC18838__.RAST.CDS.225

19. Arsenate transport via permease
   arsenate [extracellular] ⇌ arsenate [cytoplasm]
   Genes: Paeniclostridium_sordellii_SSCC18838__.RAST.CDS.225

20. L-aspartate reversible transport via proton symport
   L-aspartate [extracellular] + H+ [extracellular] ⇌ L-aspartate [cytoplasm] + H+ [cytoplasm]

21. Transport of (R)-3-hydroxybutanoate [extraorganism-cytosol](passive)
   (R)-3-hydroxybutyrate [extracellular] ⇌ (R)-3-hydroxybutyrate [cytoplasm]
   Genes: Paeniclostridium_sordellii_SSCC18838__.RAST.CDS.2117

22. Biotin transport via ABC system
   ATP [cytoplasm] + Biotin [extracellular] + H2O [cytoplasm] → ADP [cytoplasm] + Biotin [cytoplasm] + H+ [cytoplasm] + phosphate [cytoplasm]
   Genes: Paeniclostridium_sordellii_SSCC18838__.RAST.CDS.2473

23. butanesulfonate transport via ABC system
   ATP [cytoplasm] + butanesulfonate [extracellular] + H2O [cytoplasm] → ADP [cytoplasm] + butanesulfonate [cytoplasm] + H+ [cytoplasm] + phosphate [cytoplasm]
   Genes: Paeniclostridium_sordellii_SSCC18838__.RAST.CDS.507 and unknown gene and Paeniclostridium_sordellii_SSCC18838__.RAST.CDS.3335

24. Butyrate Transport via Proton Symport, Reversible
   Butyrate [extracellular] + H+ [extracellular] ⇌ Butyrate [cytoplasm] + H+ [cytoplasm]

25. Calcium transport via proton antiport, irreversible
   calcium(2+) [extracellular] + H+ [cytoplasm] → calcium(2+) [cytoplasm] + H+ [extracellular]
   Genes: Paeniclostridium_sordellii_SSCC18838__.RAST.CDS.1738

26. Cob(1)alamin transport via ABC system, EC 3.6.3.33
   ATP [cytoplasm] + Cob(I)alamin [extracellular] + H2O [cytoplasm] → ADP [cytoplasm] + Cob(I)alamin [cytoplasm] + H+ [cytoplasm] + phosphate [cytoplasm]
   Genes: unknown gene and (Paeniclostridium_sordellii_SSCC18838__.RAST.CDS.2537 or Paeniclostridium_sordellii_SSCC18838__.RAST.CDS.2565 or Paeniclostridium_sordellii_SSCC18838__.RAST.CDS.1907) and (Paeniclostridium_sordellii_SSCC18838__.RAST.CDS.1909 or Paeniclostridium_sordellii_SSCC18838__.RAST.CDS.2563) and (Paeniclostridium_sordellii_SSCC18838__.RAST.CDS.1908 or Paeniclostridium_sordellii_SSCC18838__.RAST.CDS.2564 or Paeniclostridium_sordellii_SSCC18838__.RAST.CDS.2536)

27. Cob(II)alamin transport via ABC system
   ATP [cytoplasm] + Cob(II)alamin [extracellular] + H2O [cytoplasm] → ADP [cytoplasm] + Cob(II)alamin [cytoplasm] + H+ [cytoplasm] + phosphate [cytoplasm]
   Genes: (Paeniclostridium_sordellii_SSCC18838__.RAST.CDS.2563 or Paeniclostridium_sordellii_SSCC18838__.RAST.CDS.1909) and (Paeniclostridium_sordellii_SSCC18838__.RAST.CDS.2536 or Paeniclostridium_sordellii_SSCC18838__.RAST.CDS.2564 or Paeniclostridium_sordellii_SSCC18838__.RAST.CDS.1908) and (Paeniclostridium_sordellii_SSCC18838__.RAST.CDS.1907 or Paeniclostridium_sordellii_SSCC18838__.RAST.CDS.2537 or Paeniclostridium_sordellii_SSCC18838__.RAST.CDS.2565)

28. cadmium transport out via ABC system, EC 3.6.3.3, 3.6.3.46
   ATP [cytoplasm] + Cadmium [cytoplasm] + H2O [cytoplasm] → ADP [cytoplasm] + Cadmium [extracellular] + H+ [cytoplasm] + phosphate [cytoplasm]
   Genes: Paeniclostridium_sordellii_SSCC18838__.RAST.CDS.977 or Paeniclostridium_sordellii_SSCC18838__.RAST.CDS.2995 or Paeniclostridium_sordellii_SSCC18838__.RAST.CDS.3186 or Paeniclostridium_sordellii_SSCC18838__.RAST.CDS.2582

29. cellobiose transport via PEPPyr PTS
   cellobiose [extracellular] + Phosphoenolpyruvate [cytoplasm] → 6-Phospho-beta-D-glucosyl-(1,4)-D-glucose [cytoplasm] + Pyruvate [cytoplasm]
   Genes: ((Paeniclostridium_sordellii_SSCC18838__.RAST.CDS.2617 or Paeniclostridium_sordellii_SSCC18838__.RAST.CDS.2615) and (Paeniclostridium_sordellii_SSCC18838__.RAST.CDS.3343 or Paeniclostridium_sordellii_SSCC18838__.RAST.CDS.1972 or Paeniclostridium_sordellii_SSCC18838__.RAST.CDS.3317 or Paeniclostridium_sordellii_SSCC18838__.RAST.CDS.2619 or Paeniclostridium_sordellii_SSCC18838__.RAST.CDS.739)) or Paeniclostridium_sordellii_SSCC18838__.RAST.CDS.2618

30. L-cysteinylglycine transport via ABC system
   ATP [cytoplasm] + L-cysteinylglycine [extracellular] + H2O [cytoplasm] → ADP [cytoplasm] + L-cysteinylglycine [cytoplasm] + H+ [cytoplasm] + phosphate [cytoplasm]
   Genes: Paeniclostridium_sordellii_SSCC18838__.RAST.CDS.1089 or Paeniclostridium_sordellii_SSCC18838__.RAST.CDS.2826 or Paeniclostridium_sordellii_SSCC18838__.RAST.CDS.2824 or Paeniclostridium_sordellii_SSCC18838__.RAST.CDS.1090 or Paeniclostridium_sordellii_SSCC18838__.RAST.CDS.2825 or Paeniclostridium_sordellii_SSCC18838__.RAST.CDS.1801 or Paeniclostridium_sordellii_SSCC18838__.RAST.CDS.83 or Paeniclostridium_sordellii_SSCC18838__.RAST.CDS.1198 or Paeniclostridium_sordellii_SSCC18838__.RAST.CDS.2821 or Paeniclostridium_sordellii_SSCC18838__.RAST.CDS.795 or Paeniclostridium_sordellii_SSCC18838__.RAST.CDS.1806 or Paeniclostridium_sordellii_SSCC18838__.RAST.CDS.2820

31. methanethiol diffusion
   Methanethiol [cytoplasm] ⇌ Methanethiol [extracellular]

32. CO2 Transporter via Diffusion
   CO2 [extracellular] ⇌ CO2 [cytoplasm]

33. cobalt transport in/out via permease (no H+)
   Co2+ [cytoplasm] ⇌ Co2+ [extracellular]
   Genes: Paeniclostridium_sordellii_SSCC18838__.RAST.CDS.938

34. chromate transport out via proton antiport
   chromate [cytoplasm] + H+ [extracellular] ⇌ chromate [extracellular] + H+ [cytoplasm]
   Genes: Paeniclostridium_sordellii_SSCC18838__.RAST.CDS.2792 or Paeniclostridium_sordellii_SSCC18838__.RAST.CDS.2793

35. Cytidine Transport in via Proton Symport, Reversible
   Cytidine [extracellular] + H+ [extracellular] ⇌ Cytidine [cytoplasm] + H+ [cytoplasm]
   Genes: Paeniclostridium_sordellii_SSCC18838__.RAST.CDS.357 or Paeniclostridium_sordellii_SSCC18838__.RAST.CDS.369

36. deoxyadenosine transport in via proton symport reversible
   2-deoxyadenosine [extracellular] + H+ [extracellular] ⇌ 2-deoxyadenosine [cytoplasm] + H+ [cytoplasm]
   Genes: unknown gene and (Paeniclostridium_sordellii_SSCC18838__.RAST.CDS.357 or Paeniclostridium_sordellii_SSCC18838__.RAST.CDS.369)

37. D-Alanine Transport via Proton Symport
   D-alanine [extracellular] + H+ [extracellular] ⇌ D-alanine [cytoplasm] + H+ [cytoplasm]
   Genes: Paeniclostridium_sordellii_SSCC18838__.RAST.CDS.1150 or Paeniclostridium_sordellii_SSCC18838__.RAST.CDS.1381 or (unknown gene and Paeniclostridium_sordellii_SSCC18838__.RAST.CDS.1150)

38. M-diaminopimelic acid ABC transport
   meso-2,6-Diaminoheptanedioate [extracellular] + ATP [cytoplasm] + H2O [cytoplasm] → meso-2,6-Diaminoheptanedioate [cytoplasm] + ADP [cytoplasm] + H+ [cytoplasm] + phosphate [cytoplasm]

39. deoxycytidine transport in via proton symport reversible
   Deoxycytidine [extracellular] + H+ [extracellular] ⇌ Deoxycytidine [cytoplasm] + H+ [cytoplasm]
   Genes: Paeniclostridium_sordellii_SSCC18838__.RAST.CDS.357 or Paeniclostridium_sordellii_SSCC18838__.RAST.CDS.369

40. deoxyguanosine transport in via proton symport
   Deoxyguanosine [extracellular] + H+ [extracellular] → Deoxyguanosine [cytoplasm] + H+ [cytoplasm]
   Genes: Paeniclostridium_sordellii_SSCC18838__.RAST.CDS.357 or Paeniclostridium_sordellii_SSCC18838__.RAST.CDS.369

41. deoxyinosine transport in via proton symport
   Deoxyinosine [extracellular] + H+ [extracellular] → Deoxyinosine [cytoplasm] + H+ [cytoplasm]
   Genes: Paeniclostridium_sordellii_SSCC18838__.RAST.CDS.369 or Paeniclostridium_sordellii_SSCC18838__.RAST.CDS.357

42. Deoxyribose transport via ABC system
   ATP [cytoplasm] + 2-deoxy-D-ribose [extracellular] + H2O [cytoplasm] → ADP [cytoplasm] + 2-deoxy-D-ribose [cytoplasm] + H+ [cytoplasm] + phosphate [cytoplasm]
   Genes: (Paeniclostridium_sordellii_SSCC18838__.RAST.CDS.1137 or Paeniclostridium_sordellii_SSCC18838__.RAST.CDS.822) and Paeniclostridium_sordellii_SSCC18838__.RAST.CDS.825 and (Paeniclostridium_sordellii_SSCC18838__.RAST.CDS.823 or Paeniclostridium_sordellii_SSCC18838__.RAST.CDS.1052) and (Paeniclostridium_sordellii_SSCC18838__.RAST.CDS.1051 or Paeniclostridium_sordellii_SSCC18838__.RAST.CDS.824)

43. d_Serine transport via proton symport
   H+ [extracellular] + D-serine [extracellular] ⇌ H+ [cytoplasm] + D-serine [cytoplasm]
   Genes: Paeniclostridium_sordellii_SSCC18838__.RAST.CDS.1150

44. deoxyuridine transport in via proton symport
   Deoxyuridine [extracellular] + H+ [extracellular] → Deoxyuridine [cytoplasm] + H+ [cytoplasm]
   Genes: Paeniclostridium_sordellii_SSCC18838__.RAST.CDS.369 or Paeniclostridium_sordellii_SSCC18838__.RAST.CDS.357

45. D-Lactate Transport via Proton Symport
   H+ [extracellular] + D-lactate [extracellular] ⇌ H+ [cytoplasm] + D-lactate [cytoplasm]

46. ethanesulfonate transport via ABC system
   ATP [cytoplasm] + ethanesulfonate [extracellular] + H2O [cytoplasm] → ADP [cytoplasm] + ethanesulfonate [cytoplasm] + H+ [cytoplasm] + phosphate [cytoplasm]
   Genes: Paeniclostridium_sordellii_SSCC18838__.RAST.CDS.3335 and Paeniclostridium_sordellii_SSCC18838__.RAST.CDS.507 and unknown gene

47. ethanol reversible transport via proton symport
   Ethanol [extracellular] + H+ [extracellular] ⇌ Ethanol [cytoplasm] + H+ [cytoplasm]

48. iron (II) transport via ABC system
   ATP [cytoplasm] + Fe2+ [extracellular] + H2O [cytoplasm] → ADP [cytoplasm] + Fe2+ [cytoplasm] + H+ [cytoplasm] + phosphate [cytoplasm]
   Genes: Paeniclostridium_sordellii_SSCC18838__.RAST.CDS.2481 or Paeniclostridium_sordellii_SSCC18838__.RAST.CDS.2550 or Paeniclostridium_sordellii_SSCC18838__.RAST.CDS.2775

49. iron (III) transport via ABC system, EC 3.6.3.30
   ATP [cytoplasm] + Fe3+ [extracellular] + H2O [cytoplasm] → ADP [cytoplasm] + Fe3+ [cytoplasm] + H+ [cytoplasm] + phosphate [cytoplasm]

50. Ferrichrome transport via ABC module
   ATP [cytoplasm] + Ferrichrome [extracellular] + H2O [cytoplasm] → ADP [cytoplasm] + Ferrichrome [cytoplasm] + H+ [cytoplasm] + phosphate [cytoplasm]
   Genes: (unknown gene and Paeniclostridium_sordellii_SSCC18838__.RAST.CDS.1966 and unknown genes and Paeniclostridium_sordellii_SSCC18838__.RAST.CDS.130 and unknown gene)

51. Folate Transport via Proton Symport
   Folate [extracellular] + H+ [extracellular] ⇌ Folate [cytoplasm] + H+ [cytoplasm]

52. formate transport in via proton symport
   Formate [extracellular] + H+ [extracellular] ⇌ Formate [cytoplasm] + H+ [cytoplasm]
   Genes: Paeniclostridium_sordellii_SSCC18838__.RAST.CDS.2812 or Paeniclostridium_sordellii_SSCC18838__.RAST.CDS.2813

53. D-fructose transport via PEP:Pyr PTS
   D-Fructose [extracellular] + Phosphoenolpyruvate [cytoplasm] → D-Fructose 1-phosphate [cytoplasm] + Pyruvate [cytoplasm]
   Genes: unknown gene and Paeniclostridium_sordellii_SSCC18838__.RAST.CDS.1524 and Paeniclostridium_sordellii_SSCC18838__.RAST.CDS.709 and Paeniclostridium_sordellii_SSCC18838__.RAST.CDS.1524 and Paeniclostridium_sordellii_SSCC18838__.RAST.CDS.1524

54. Galactitol transport via PEP:Pyr PTS
   galactitol [extracellular] + Phosphoenolpyruvate [cytoplasm] → Galactitol 1-phosphate [cytoplasm] + Pyruvate [cytoplasm]
   Genes: Paeniclostridium_sordellii_SSCC18838__.RAST.CDS.709 and unknown genes

55. D-glucosamine transport via PEP:Pyr PTS
   D-Glucosamine [extracellular] + Phosphoenolpyruvate [cytoplasm] → D-Glucosamine 6-phosphate [cytoplasm] + Pyruvate [cytoplasm]
   Genes: Paeniclostridium_sordellii_SSCC18838__.RAST.CDS.709 and unknown gene

56. D-glucose transport via PEP:Pyr PTS
   D-glucose [extracellular] + Phosphoenolpyruvate [cytoplasm] → D-Glucose 6-phosphate [cytoplasm] + Pyruvate [cytoplasm]
   Genes: (Paeniclostridium_sordellii_SSCC18838__.RAST.CDS.1380 and Paeniclostridium_sordellii_SSCC18838__.RAST.CDS.1380 and Paeniclostridium_sordellii_SSCC18838__.RAST.CDS.1380) or (Paeniclostridium_sordellii_SSCC18838__.RAST.CDS.1380 and Paeniclostridium_sordellii_SSCC18838__.RAST.CDS.1380 and Paeniclostridium_sordellii_SSCC18838__.RAST.CDS.709 and Paeniclostridium_sordellii_SSCC18838__.RAST.CDS.1380 and unknown gene) or ((Paeniclostridium_sordellii_SSCC18838__.RAST.CDS.1485 or Paeniclostridium_sordellii_SSCC18838__.RAST.CDS.2959) and (Paeniclostridium_sordellii_SSCC18838__.RAST.CDS.1485 or Paeniclostridium_sordellii_SSCC18838__.RAST.CDS.2959))

57. 4-aminobutyrate/glutamate antiport
   4-Aminobutanoate [cytoplasm] + L-glutamate [extracellular] ⇌ 4-Aminobutanoate [extracellular] + L-glutamate [cytoplasm]
   Genes: Paeniclostridium_sordellii_SSCC18838__.RAST.CDS.2648 or Paeniclostridium_sordellii_SSCC18838__.RAST.CDS.2650

58. L-glutamate transport via proton symport, reversible
   L-glutamate [extracellular] + H+ [extracellular] ⇌ L-glutamate [cytoplasm] + H+ [cytoplasm]
   Genes: Paeniclostridium_sordellii_SSCC18838__.RAST.CDS.1087 or Paeniclostridium_sordellii_SSCC18838__.RAST.CDS.312 or Paeniclostridium_sordellii_SSCC18838__.RAST.CDS.1795

59. Glycyl-L-asparagine transport via ABC system
   ATP [cytoplasm] + Glycyl-L-asparagine [extracellular] + H2O [cytoplasm] → ADP [cytoplasm] + Glycyl-L-asparagine [cytoplasm] + H+ [cytoplasm] + phosphate [cytoplasm]
   Genes: Paeniclostridium_sordellii_SSCC18838__.RAST.CDS.1089 or Paeniclostridium_sordellii_SSCC18838__.RAST.CDS.2826 or Paeniclostridium_sordellii_SSCC18838__.RAST.CDS.2824 or Paeniclostridium_sordellii_SSCC18838__.RAST.CDS.1090 or Paeniclostridium_sordellii_SSCC18838__.RAST.CDS.2825 or Paeniclostridium_sordellii_SSCC18838__.RAST.CDS.2820 or Paeniclostridium_sordellii_SSCC18838__.RAST.CDS.1806 or Paeniclostridium_sordellii_SSCC18838__.RAST.CDS.2821 or Paeniclostridium_sordellii_SSCC18838__.RAST.CDS.795 or Paeniclostridium_sordellii_SSCC18838__.RAST.CDS.83 or Paeniclostridium_sordellii_SSCC18838__.RAST.CDS.1801 or Paeniclostridium_sordellii_SSCC18838__.RAST.CDS.1198

60. Glycyl-L-aspartate transport via ABC system
   ATP [cytoplasm] + Glycyl-L-aspartate [extracellular] + H2O [cytoplasm] → ADP [cytoplasm] + Glycyl-L-aspartate [cytoplasm] + H+ [cytoplasm] + phosphate [cytoplasm]
   Genes: Paeniclostridium_sordellii_SSCC18838__.RAST.CDS.2826 or Paeniclostridium_sordellii_SSCC18838__.RAST.CDS.1089 or Paeniclostridium_sordellii_SSCC18838__.RAST.CDS.2824 or Paeniclostridium_sordellii_SSCC18838__.RAST.CDS.2825 or Paeniclostridium_sordellii_SSCC18838__.RAST.CDS.1090 or Paeniclostridium_sordellii_SSCC18838__.RAST.CDS.795 or Paeniclostridium_sordellii_SSCC18838__.RAST.CDS.2821 or Paeniclostridium_sordellii_SSCC18838__.RAST.CDS.2820 or Paeniclostridium_sordellii_SSCC18838__.RAST.CDS.1806 or Paeniclostridium_sordellii_SSCC18838__.RAST.CDS.1801 or Paeniclostridium_sordellii_SSCC18838__.RAST.CDS.1198 or Paeniclostridium_sordellii_SSCC18838__.RAST.CDS.83

61. Glycine betaine transport via ABC system
   ATP [cytoplasm] + glycine betaine [extracellular] + H2O [cytoplasm] → ADP [cytoplasm] + glycine betaine [cytoplasm] + H+ [cytoplasm] + phosphate [cytoplasm]
   Genes: Paeniclostridium_sordellii_SSCC18838__.RAST.CDS.2119

62. Glycine betaine transport via proton symport, reversible
   glycine betaine [extracellular] + H+ [extracellular] ⇌ glycine betaine [cytoplasm] + H+ [cytoplasm]
   Genes: Paeniclostridium_sordellii_SSCC18838__.RAST.CDS.1509 or Paeniclostridium_sordellii_SSCC18838__.RAST.CDS.98

63. glycerol-3-phosphate transport in via proton symport
   Glycerol 3-phosphate [extracellular] + H+ [extracellular] ⇌ Glycerol 3-phosphate [cytoplasm] + H+ [cytoplasm]
   Genes: Paeniclostridium_sordellii_SSCC18838__.RAST.CDS.2713

64. Gly-Cys ABC transporter
   ATP [cytoplasm] + Gly-Cys [extracellular] + H2O [cytoplasm] → ADP [cytoplasm] + Gly-Cys [cytoplasm] + H+ [cytoplasm] + phosphate [cytoplasm]
   Genes: Paeniclostridium_sordellii_SSCC18838__.RAST.CDS.1089 or Paeniclostridium_sordellii_SSCC18838__.RAST.CDS.2826 or Paeniclostridium_sordellii_SSCC18838__.RAST.CDS.2824 or Paeniclostridium_sordellii_SSCC18838__.RAST.CDS.1090 or Paeniclostridium_sordellii_SSCC18838__.RAST.CDS.2825 or Paeniclostridium_sordellii_SSCC18838__.RAST.CDS.2820 or Paeniclostridium_sordellii_SSCC18838__.RAST.CDS.1806 or Paeniclostridium_sordellii_SSCC18838__.RAST.CDS.2821 or Paeniclostridium_sordellii_SSCC18838__.RAST.CDS.795 or Paeniclostridium_sordellii_SSCC18838__.RAST.CDS.83 or Paeniclostridium_sordellii_SSCC18838__.RAST.CDS.1801 or Paeniclostridium_sordellii_SSCC18838__.RAST.CDS.1198

65. Glycerol Transport via Channel
   Glycerol [cytoplasm] ⇌ Glycerol [extracellular]
   Genes: Paeniclostridium_sordellii_SSCC18838__.RAST.CDS.1712 or Paeniclostridium_sordellii_SSCC18838__.RAST.CDS.1139

66. Glycyl-L-glutamine transport via ABC system
   ATP [cytoplasm] + Glycyl-L-glutamine [extracellular] + H2O [cytoplasm] → ADP [cytoplasm] + Glycyl-L-glutamine [cytoplasm] + H+ [cytoplasm] + phosphate [cytoplasm]
   Genes: Paeniclostridium_sordellii_SSCC18838__.RAST.CDS.1089 or Paeniclostridium_sordellii_SSCC18838__.RAST.CDS.2826 or Paeniclostridium_sordellii_SSCC18838__.RAST.CDS.2824 or Paeniclostridium_sordellii_SSCC18838__.RAST.CDS.1090 or Paeniclostridium_sordellii_SSCC18838__.RAST.CDS.2825 or Paeniclostridium_sordellii_SSCC18838__.RAST.CDS.1198 or Paeniclostridium_sordellii_SSCC18838__.RAST.CDS.1801 or Paeniclostridium_sordellii_SSCC18838__.RAST.CDS.83 or Paeniclostridium_sordellii_SSCC18838__.RAST.CDS.1806 or Paeniclostridium_sordellii_SSCC18838__.RAST.CDS.2820 or Paeniclostridium_sordellii_SSCC18838__.RAST.CDS.795 or Paeniclostridium_sordellii_SSCC18838__.RAST.CDS.2821